A KEGG organism pathway
Organism: Tessaracoccus palaemonis (Prokaryotes > Bacteria > Actinomycetota > Tessaracoccus)
Genes are placed on KEGG's reference pathway by orthology. The organism may not use every step.
Only part of this genome's gene assignments is listed here.

Reaction sequence 1 (genes listed for only part of it):
(1) D-Glucose 1-phosphate => ADP-glucose. ATP + D-Glucose 1-phosphate <=> Diphosphate + ADP-glucose (R00948, EC 2.7.7.27). Catalysed by glucose-1-phosphate adenylyltransferase: glgC (KDB89_03515).
(2) ADP-glucose => Amylose. Reaction R02421.
(3) Amylose <=> Starch (R02110, EC 2.4.1.18). Catalysed by 1,4-alpha-glucan branching enzyme: glgB (KDB89_06455).
(4) Starch => Maltodextrin. Starch + n H2O <=> (n+1) Maltodextrin (R11261, EC 3.2.1.68). Catalysed by isoamylase: glgX (KDB89_06470).
(5) Maltodextrin <=> 1-alpha-D-[(1->4)-alpha-D-Glucosyl](n-1)-alpha-D-glucopyranoside. Reaction R01824.
(6) 1-alpha-D-[(1->4)-alpha-D-Glucosyl](n-1)-alpha-D-glucopyranoside => alpha,alpha-Trehalose. Reaction R11256.

Reaction sequence 2:
(1) Starch => D-Glucose 1-phosphate. Starch + Orthophosphate <=> Amylose + D-Glucose 1-phosphate (R02111, EC 2.4.1.1). Catalysed by glycogen phosphorylase: KDB89_01835; 4-alpha-glucanotransferase: malQ (KDB89_04310).
(2) D-Glucose 1-phosphate <=> D-Glucose 6-phosphate (R08639, EC 5.4.2.2). Catalysed by phosphoglucomutase: pgm (KDB89_06435).

Further reactions:
  D-Glucose 1-phosphate => UDP-glucose. UTP + D-Glucose 1-phosphate <=> Diphosphate + UDP-glucose (R00289, EC 2.7.7.9). Catalysed by UTP--glucose-1-phosphate uridylyltransferase: KDB89_02640.
  D-Glucose => D-Glucose 6-phosphate. ATP + D-Glucose <=> ADP + D-Glucose 6-phosphate (R00299, EC 2.7.1.2). Catalysed by glucokinase: KDB89_00945.
  D-Glucose 6-phosphate <=> D-Fructose 6-phosphate (R00771, EC 5.3.1.9). Catalysed by glucose-6-phosphate isomerase: pgi (KDB89_12590).
  UDP-glucose + D-Glucose 6-phosphate => alpha,alpha'-Trehalose 6-phosphate. UDP-glucose + alpha-D-Glucose 6-phosphate <=> UDP + alpha,alpha'-Trehalose 6-phosphate (R02737, EC 2.4.1.15). Catalysed by trehalose 6-phosphate synthase: KDB89_08275.
  alpha,alpha'-Trehalose 6-phosphate => alpha,alpha-Trehalose. alpha,alpha'-Trehalose 6-phosphate + H2O <=> alpha,alpha-Trehalose + Orthophosphate (R02778, EC 3.1.3.12). Catalysed by trehalose 6-phosphate phosphatase: otsB (KDB89_08270).
  alpha,alpha-Trehalose => alpha,alpha'-Trehalose 6-phosphate. alpha,alpha-Trehalose + Protein N(pi)-phospho-L-histidine <=> alpha,alpha'-Trehalose 6-phosphate + Protein histidine (R02780, EC 2.7.1.201). Catalysed by sugar PTS system EIIA component: KDB89_07485.
  D-Glucose 1-phosphate + ADP-glucose => alpha-Maltose 1-phosphate. ADP-glucose + D-Glucose 1-phosphate <=> ADP + alpha-Maltose 1-phosphate (R11530, EC 2.4.1.342). Catalysed by alpha-maltose-1-phosphate synthase: glgA (KDB89_03510).
  alpha-Maltose 1-phosphate => Amylose. alpha-Maltose 1-phosphate + Amylose(n) <=> Orthophosphate + Amylose(n+2) (R09994, EC 2.4.99.16). Catalysed by starch synthase (maltosyl-transferring): KDB89_06465.
  Cellobiose => D-Glucose. Cellobiose + H2O <=> 2 D-Glucose (R00306, EC 3.2.1.21). Catalysed by beta-glucosidase: KDB89_12840; beta-glucosidase: KDB89_04440, KDB89_08550.
  6-Phospho-beta-D-glucosyl-(1,4)-D-glucose => D-Glucose 6-phosphate + D-Glucose. 6-Phospho-beta-D-glucosyl-(1,4)-D-glucose + H2O <=> D-Glucose + D-Glucose 6-phosphate (R00839, EC 3.2.1.86). Catalysed by 6-phospho-beta-glucosidase: KDB89_08690.
  Cellodextrin => Cellobiose + D-Glucose. Cellodextrin + (n-2) H2O <=> (n-2) D-Glucose + Cellobiose (R02887, EC 3.2.1.21). Catalysed by beta-glucosidase: KDB89_12840; beta-glucosidase: KDB89_04440, KDB89_08550.
  Maltose => D-Glucose. Maltose + H2O <=> 2 D-Glucose (R00028, EC 3.2.1.20). Catalysed by alpha-glucosidase: KDB89_11025.
  Maltose => D-Glucose + beta-D-Glucose 1-phosphate. Maltose + Orthophosphate <=> D-Glucose + beta-D-Glucose 1-phosphate (R01555, EC 2.4.1.8). Catalysed by maltose phosphorylase: KDB89_12495.
  Maltose => Maltose 6'-phosphate. Protein N(pi)-phospho-L-histidine + Maltose <=> Protein histidine + Maltose 6'-phosphate (R04111, EC 2.7.1.208). Catalysed by sugar PTS system EIIA component: KDB89_07485.
  Maltose => D-Glucose + Amylose. Amylose + n D-Glucose <=> n Maltose (R05196, EC 2.4.1.25). Catalysed by 4-alpha-glucanotransferase: malQ.
  Maltose => alpha-Maltose 1-phosphate. ATP + Maltose <=> ADP + alpha-Maltose 1-phosphate (R09945, EC 2.7.1.175). Catalysed by maltokinase: KDB89_06460.
  Dextrin => D-Glucose. Dextrin + H2O <=> D-Glucose + Dextrin (R01791, EC 3.2.1.10). Catalysed by oligo-1,6-glucosidase: KDB89_09160.
  Sucrose => D-Glucose + D-Fructose. Sucrose + H2O <=> D-Fructose + D-Glucose (R00801, EC 3.2.1.10, 3.2.1.20). Catalysed by oligo-1,6-glucosidase: KDB89_09160; alpha-glucosidase: KDB89_11025.
  D-Fructose => D-Fructose 6-phosphate. ATP + D-Fructose <=> ADP + D-Fructose 6-phosphate (R00760, EC 2.7.1.4). Catalysed by fructokinase: KDB89_08605.
  Isomaltose => D-Glucose. Isomaltose + H2O <=> alpha-D-Glucose + D-Glucose (R01718, EC 3.2.1.10). Catalysed by oligo-1,6-glucosidase: KDB89_09160.
  beta-D-Glucoside => D-Glucose. beta-D-Glucoside + H2O <=> D-Glucose + ROH (R03527, EC 3.2.1.21). Catalysed by beta-glucosidase: KDB89_12840; beta-glucosidase: KDB89_04440, KDB89_08550.

Name of this pathway: Starch and sucrose metabolism - Tessaracoccus palaemonis
KEGG pathway tej00500
Class: Metabolism > Carbohydrate metabolism
